A KEGG organism pathway
Organism: Halorarum salinum (Prokaryotes > Archaea > Methanobacteriota > Halorarum)
Derived from the reference map by orthology, which does not show that the pathway is active here.
Only part of this genome's gene assignments is listed here.

[Genes]
  HUG12_03905: sulfurtransferase [K01011; EC 2.8.1.1, 2.8.1.2]
  HUG12_05320: molybdopterin synthase [K03635; EC 2.8.1.12]
  moaC (HUG12_08845): cyclic pyranopterin monophosphate synthase MoaC [K03637; EC 4.6.1.17]
  HUG12_07065: MogA/MoaB family molybdenum cofactor biosynthesis protein [K03638; EC 2.7.7.75]
  moaA (HUG12_13630): GTP 3',8-cyclase MoaA [K03639; EC 4.1.99.22]

This pathway is Sulfur relay system - Halorarum salinum.
KEGG pathway halu04122
Class: Genetic Information Processing > Folding, sorting and degradation
